Pyridoxal 5'-phosphate biosynthesis in Arthrobacter woluwensis

Class: Cofactor biosynthesis. Proteins placed by automatic annotation (unreviewed entries).

Member: pyridoxal 5'-phosphate synthase (glutamine hydrolyzing) (EC 4.3.3.6). Genes: pdxS (SAMN04489745_2263, A0A1H4QEI1)
  aldehydo-D-ribose 5-phosphate + D-glyceraldehyde 3-phosphate + L-glutamine = pyridoxal 5'-phosphate + L-glutamate + phosphate + 3 H2O + H(+) [RHEA:31507]
Member: pyridoxal 5'-phosphate synthase (glutamine hydrolyzing) (EC 4.3.3.6); glutaminase (EC 3.5.1.2). Genes: pdxT (SAMN04489745_2259, A0A1H4QDU0)
  aldehydo-D-ribose 5-phosphate + D-glyceraldehyde 3-phosphate + L-glutamine = pyridoxal 5'-phosphate + L-glutamate + phosphate + 3 H2O + H(+) [RHEA:31507]
  L-glutamine + H2O = L-glutamate + NH4(+) [RHEA:15889]
